Cellular respiration > tricarboxylic acid cycle > fumarase
Triticum dicoccoides, MapMan bin assignment (PLAZA 5.0)

Identifier: 2.3.7
Parent bin: Cellular respiration > tricarboxylic acid cycle

Genes assigned to this bin (2):
- TRIDC4AG019190
- TRIDC4BG030430
